Organism: Lupinus albus
Source: MapMan bin assignment (PLAZA 5.0)

Genes assigned to this bin (1):
- Lalb_Chr06g0168371

MapMan bin: RNA processing > RNA surveillance > exosome complex > EXO9 core complex > component CSL4
Identifier: 16.4.1.1.8
Parent bin: RNA processing > RNA surveillance > exosome complex > EXO9 core complex
